Organism: Danio rerio

Ligands in cell-cell communication lists:
1. col8a1b: listed by ConnectomeDB2025; inferred from the human pair; PMID 31691803
2. col8a2: listed by ConnectomeDB2025; inferred from the human pair; PMID 31691803

Receptor: slc4a11